Dorso-ventral axis formation - Xiphophorus couchianus (Monterrey platyfish)
KEGG pathway xco04320
Organism: Xiphophorus couchianus (Monterrey platyfish) (Eukaryotes > Animals > Fishes > other Teleostei)
Projected from a reference pathway through KEGG orthologs, so not all of it need apply to this organism.
Class: Organismal Systems > Development and regeneration

Interactions and regulation (reference wiring, genes placed by orthology)
* egfra/114136421 [EGFR] activates grb2b.
* sos2/sos1 binds grb2b.
* kras/114160036 [KRAS] binds grb2b.
* kras/114160036 [KRAS] activates braf.
* braf phosphorylates map2k1.
* map2k1 phosphorylates mapk1/114160039 [ERK].
* mapk1/114160039 [ERK] phosphorylates ets1/114157534 [ETS1].
* mapk1/114160039 [ERK] inhibits etv7/etv6.

Genes
* piwil2 (114154079): aubergine [K02156]
* piwil1 (114154616): aubergine [K02156]
* notch1a (114149565): neurogenic locus notch homolog protein 1-like isoform X1 [K02599]
* notch1b (114154669): neurogenic locus notch homolog protein 1-like isoform X1 [K02599]
* cpeb3 (114137886): cytoplasmic polyadenylation element-binding protein 3 isoform X1 [K02602]
* 114139234: cytoplasmic polyadenylation element-binding protein 4-like isoform X1 [K02602]
* cpeb1 (114142833): cytoplasmic polyadenylation element-binding protein 1 isoform X1 [K02602]
* cpeb2 (114150896): cytoplasmic polyadenylation element-binding protein 2 isoform X1 [K02602]
* cpeb4b (114152790): cytoplasmic polyadenylation element-binding protein 4 isoform X1 [K02602]
* 114157534: transforming protein p54/c-ets-1-like [K02678]
* ets1 (114161883): protein C-ets-1 isoform X1 [K02678]
* sos2 (114134500): son of sevenless homolog 2 isoform X1 [K03099]
* sos1 (114145177): son of sevenless homolog 1 isoform X1 [K03099]
* etv7 (114151837): transcription factor ETV7-like isoform X1 [K03211]
* etv6 (114161048): transcription factor ETV6 isoform X1 [K03211]
* 114136421: melanoma receptor tyrosine-protein kinase isoform X1 [K04361; EC 2.7.10.1]
* egfra (114146596): epidermal growth factor receptor isoform X1 [K04361; EC 2.7.10.1]
* grb2b (114160045): growth factor receptor-bound protein 2 [K04364]
* braf (114161014): serine/threonine-protein kinase B-raf isoform X1 [K04365; EC 2.7.11.1]
* map2k1 (114157072): dual specificity mitogen-activated protein kinase kinase 1 [K04368; EC 2.7.12.2]
* mapk1 (114154145): mitogen-activated protein kinase 1 [K04371; EC 2.7.11.24]
* 114160039: mitogen-activated protein kinase 1-like [K04371; EC 2.7.11.24]
* kras (114156567): GTPase KRas isoform X1 [K07827]
* 114160036: GTPase HRas-like [K07827]
* notch2 (114151096): neurogenic locus notch homolog protein 2-like [K20994]
* notch3 (114160516): neurogenic locus notch homolog protein 2-like [K20995]
